Pathway: Phosphotransferase system (PTS) - Parageobacillus sp. KH3-4
KEGG pathway parg02060
Organism: Parageobacillus sp. KH3-4 (Prokaryotes > Bacteria > Bacilli > Parageobacillus)
The steps and any description are KEGG's general ones. This genome's genes are matched to them by orthology.
Class: Environmental Information Processing > Membrane transport

The phosphoenolpyruvate (PEP)-dependent phosphotransferase system (PTS) is a major mechanism used by bacteria for uptake of carbohydrates, particularly hexoses, hexitols, and disaccharides, where the source of energy is from PEP. The PTS consists of two general components, enzyme I (EI) and histidine phosphocarrier protein (HPr), and of membrane-bound sugar specific permeases (enzymes II). Each enzyme II (EII) complex consists of one or two hydrophobic integral membrane domains (domains C and D) and two hydrophilic domains (domains A and B). EII complexes may exist as distinct proteins or as a single multidomain protein. The PTS catalyzes the uptake of carbohydrates and their conversion into their respective phosphoesters during transport. There are four successive phosphoryl transfers in the PTS. Initial autophosphorylation of EI, using PEP as a substrate, is followed by transfer of the phosphoryl group from EI to HPr. EIIA catalyzes the self-phosphoryl transfer from HPr after which the phosphoryl group is transferred to histidine or cysteine residues of EIIB. The sugar is transported through the membrane-bound EIIC and is phosphorylated by the appropriate sugar-specific EIIB.

Interactions and regulation (reference wiring, genes placed by orthology)
* Key: -> activation, -| inhibition, => induced expression, =| repressed expression, --- binding, -+- dissociation, ..> indirect effect, -/- lost interaction, ... state change.
* ptsI -> ptsH (phosphorylation)
* ptsH -> crr/PspKH34_37420 [crr]; nagP; scrA; the complex of treP + crr/PspKH34_37420 [crr]; the complex of gmuC + gmuB + gmuA; mtlF/mtlA; mngA; the complex of gutN + PspKH34_06080 [srlB] + PspKH34_06060 [srlA]; the complex of PspKH34_24060 [gatB] + gatC_1 + PspKH34_24070 [gatA]; the complex of ulaA_1/ulaA_2 + PspKH34_23280 [ulaC] + PspKH34_23270 [ulaB]/PspKH34_23410 [ulaB]; ptsG/PspKH34_25150 [ptsG]; PspKH34_37680 [manP] (phosphorylation)
* crr/PspKH34_37420 [crr] is linked to D-Glucose 6-phosphate (relation type not given)
* ptsG/PspKH34_25150 [ptsG] is linked to D-Glucose 6-phosphate (relation type not given)
* nagP is linked to N-Acetyl-D-glucosamine 6-phosphate (relation type not given)
* crr/PspKH34_37420 [crr] is linked to Maltose 6'-phosphate/D-Glucose 6-phosphate (relation type not given)
* scrA is linked to Sucrose 6-phosphate (relation type not given)
* crr/PspKH34_37420 [crr] is linked to Arbutin 6-phosphate/Salicin 6-phosphate/6-Phospho-beta-D-glucosyl-(1,4)-D-glucose (relation type not given)
* crr/PspKH34_37420 [crr] is linked to N-Acetylmuramic acid 6-phosphate (relation type not given)
* The complex of treP + crr/PspKH34_37420 [crr] is linked to alpha,alpha'-Trehalose 6-phosphate (relation type not given)
* The complex of PspKH34_24060 [gatB] + gatC_1 + PspKH34_24070 [gatA] is linked to Galactitol 1-phosphate (relation type not given)
* The complex of gutN + PspKH34_06080 [srlB] + PspKH34_06060 [srlA] is linked to Sorbitol 6-phosphate (relation type not given)
* PspKH34_37680 [manP] -> D-Mannose 6-phosphate (phosphorylation)
* mngA is linked to 2-O-(6-Phospho-alpha-mannosyl)-D-glycerate (relation type not given)
* mtlF/mtlA is linked to D-Mannitol 1-phosphate (relation type not given)
* The complex of ulaA_1/ulaA_2 + PspKH34_23280 [ulaC] + PspKH34_23270 [ulaB]/PspKH34_23410 [ulaB] is linked to L-Ascorbate 6-phosphate (relation type not given)
* The complex of gmuC + gmuB + gmuA is linked to N,N'-Diacetylchitobiose 6'-phosphate/6-Phospho-beta-D-glucosyl-(1,4)-D-glucose (relation type not given)
* ptsH -> fruA group (fruA, PspKH34_17940 [fruA], PspKH34_36160 [fruA], PspKH34_17920 [fruB]) (phosphorylation)
* D-Glucose is linked to crr/PspKH34_37420 [crr] (relation type not given)
* fruK is linked to beta-D-Fructose 1,6-bisphosphate (relation type not given)
* N-Acetyl-D-glucosamine is linked to nagP (relation type not given)
* Maltose/D-Glucose is linked to crr/PspKH34_37420 [crr] (relation type not given)
* D-Glucose/D-Glucoside is linked to ptsG/PspKH34_25150 [ptsG] (relation type not given)
* Sucrose is linked to scrA (relation type not given)
* Arbutin/Salicin/Cellobiose is linked to crr/PspKH34_37420 [crr] (relation type not given)
* alpha,alpha-Trehalose is linked to the complex of treP + crr/PspKH34_37420 [crr] (relation type not given)
* N-Acetylmuramate is linked to crr/PspKH34_37420 [crr] (relation type not given)
* D-Sorbitol is linked to the complex of gutN + PspKH34_06080 [srlB] + PspKH34_06060 [srlA] (relation type not given)
* Galactitol is linked to the complex of PspKH34_24060 [gatB] + gatC_1 + PspKH34_24070 [gatA] (relation type not given)
* Mannitol is linked to mtlF/mtlA (relation type not given)
* 2-O-(alpha-D-Mannosyl)-D-glycerate is linked to mngA (relation type not given)
* D-Mannose -> PspKH34_37680 [manP] (phosphorylation)
* Ascorbate is linked to the complex of ulaA_1/ulaA_2 + PspKH34_23280 [ulaC] + PspKH34_23270 [ulaB]/PspKH34_23410 [ulaB] (relation type not given)
* Cellobiose/Chitobiose is linked to the complex of gmuC + gmuB + gmuA (relation type not given)

Genes
* ptsI (PspKH34_28040): phosphoenolpyruvate-protein phosphotransferase [K08483; EC 2.7.3.9]
* ptsH (PspKH34_28050): phosphocarrier protein HPr [K02784]
* PspKH34_25150: PTS sugar transporter subunit IIABC [K20118; EC 2.7.1.199]
* ptsG (PspKH34_28060): PTS glucose transporter subunit IIABC [K20118; EC 2.7.1.199]
* crr (PspKH34_34750): PTS system glucose-specific EIIA component [K02777; EC 2.7.1.-]
* PspKH34_37420: PTS glucose transporter subunit IIA [K02777; EC 2.7.1.-]
* nagP (PspKH34_12350): PTS system N-acetylglucosamine-specific EIICB component [K02804; EC 2.7.1.193]
* scrA (PspKH34_22360): permease [K02810; EC 2.7.1.211]
* malP (PspKH34_34790): PTS system maltose-specific EIICB component [K02750; EC 2.7.1.208, 2.7.1.-]
* treP (PspKH34_18730): PTS system trehalose-specific EIIBC component [K02819; EC 2.7.1.201]
* PspKH34_37680: PTS fructose transporter subunit IIBC [K25814; EC 2.7.1.191]
* mtlF (PspKH34_22010): mannitol-specific phosphotransferase enzyme IIA component [K02798; EC 2.7.1.197]
* mtlA (PspKH34_22030): PTS system mannitol-specific EIICB component [K02800; EC 2.7.1.197]
* mngA (PspKH34_23170): PTS 2-O-a-mannosyl-D-glycerate transporter subunit IIABC [K11200; EC 2.7.1.195]
* gmuA (PspKH34_20720): PTS system oligo-beta-mannoside-specific EIIA component [K02759; EC 2.7.1.196, 2.7.1.205]
* gmuB (PspKH34_20730): PTS system oligo-beta-mannoside-specific EIIB component [K02760; EC 2.7.1.196, 2.7.1.205]
* gmuC (PspKH34_20710): PTS system oligo-beta-mannoside-specific EIIC component [K02761]
* PspKH34_06080: PTS sorbitol transporter subunit IIA [K02781; EC 2.7.1.198]
* gutN (PspKH34_06070): PTS sorbitol transporter subunit IIB [K02782; EC 2.7.1.198]
* PspKH34_06060: PTS sorbitol transporter subunit IIC [K02783]
* PspKH34_24070: PTS galactitol transporter subunit IIA [K02773; EC 2.7.1.200]
* PspKH34_24060: PTS sugar transporter subunit IIB [K02774; EC 2.7.1.200]
* gatC_1 (PspKH34_24050): PTS galactitol transporter subunit IIC [K02775]
* PspKH34_23280: PTS sugar transporter subunit IIA [K02821; EC 2.7.1.194]
* PspKH34_23270: PTS ascorbate transporter subunit IIB [K02822; EC 2.7.1.194]
* PspKH34_23410: PTS ascorbate transporter subunit IIB [K02822; EC 2.7.1.194]
* ulaA_1 (PspKH34_23260): PTS ascorbate transporter subunit IIC [K03475]
* ulaA_2 (PspKH34_23400): PTS ascorbate transporter subunit IIC [K03475]
* PspKH34_17940: hypothetical protein [K02770; EC 2.7.1.202]
* fruA (PspKH34_20540): PTS system fructose-specific EIIABC component [K02770; EC 2.7.1.202]
* PspKH34_36160: PTS fructose transporter subunit IIABC [K02770; EC 2.7.1.202]
* PspKH34_17920: PTS fructose transporter subunit IIA [K02768; EC 2.7.1.202]
* fruK (PspKH34_20550): 1-phosphofructokinase [K00882; EC 2.7.1.56]
